Coenzyme F0 biosynthesis in Asanoa ishikariensis

Class: Cofactor biosynthesis. Proteins placed by automatic annotation (unreviewed entries).

Member: 5-amino-6-(D-ribitylamino)uracil--L-tyrosine 4-hydroxyphenyl transferase (EC 2.5.1.147); 7,8-didemethyl-8-hydroxy-5-deazariboflavin synthase (EC 4.3.1.32). Genes: SAMN05421684_1321 (A0A1H3MCF1)
  5-amino-6-(D-ribitylamino)uracil + L-tyrosine + S-adenosyl-L-methionine = 5-amino-5-(4-hydroxybenzyl)-6-(D-ribitylimino)-5,6-dihydrouracil + 2-iminoacetate + 5'-deoxyadenosine + L-methionine + H(+) [RHEA:55200]
  5-amino-5-(4-hydroxybenzyl)-6-(D-ribitylimino)-5,6-dihydrouracil + S-adenosyl-L-methionine = 7,8-didemethyl-8-hydroxy-5-deazariboflavin + 5'-deoxyadenosine + L-methionine + NH4(+) + H(+) [RHEA:55204]
